Biosynthesis of secondary metabolites in Tetrapisispora phaffii (part 4 of 5)
Subsystem of ecModel_batch (Yeast-Species-GEMs, ec_Tetrapisispora_phaffii_GEM), a genome-scale metabolic model of Tetrapisispora phaffii. It holds 780 reactions and 260 genes.

- 0.0037037 prot_I2GWV3 [cytoplasm] + pmet_r_2342 [lipid particle] → CoA [lipid particle] + phosphatidate (1-18:0, 2-18:1) [lipid particle]. 1-acyl-sn-glycerol-3-phosphate acyltransferase (1-18:0, 2-18:1), lipid particle (No1), encoded by SLC1 [I2GWV3_TETBL].
- 0.0037037 prot_I2H8W8 [cytoplasm] + pmet_r_2342 [lipid particle] → CoA [lipid particle] + phosphatidate (1-18:0, 2-18:1) [lipid particle]. 1-acyl-sn-glycerol-3-phosphate acyltransferase (1-18:0, 2-18:1), lipid particle (No2), encoded by TGL4 [I2H8W8_TETBL].
- glycerol 3-phosphate + oleoyl-CoA → CoA + 1-acyl-sn-glycerol 3-phosphate (18:1) in the lipid particle. glycerol-3-phosphate acyltransferase (18:1), lipid particle (EC 2.3.1.15, 2.3.1.42), encoded by GPT2 [YKR067W].
- oleoyl-CoA + 1-acyl-sn-glycerol 3-phosphate (18:1) → pmet_r_2343 in the lipid particle. 1-acyl-sn-glycerol-3-phosphate acyltransferase (1-18:1, 2-18:1), lipid particle (arm), encoded by SLC1 [I2GWV3_TETBL] or TGL4 [I2H8W8_TETBL] or TGL5 [YOR081C].
- 0.0037037 prot_I2GWV3 [cytoplasm] + pmet_r_2343 [lipid particle] → CoA [lipid particle] + phosphatidate (1-18:1, 2-18:1) [lipid particle]. 1-acyl-sn-glycerol-3-phosphate acyltransferase (1-18:1, 2-18:1), lipid particle (No1), encoded by SLC1 [I2GWV3_TETBL].
- 0.0037037 prot_I2H8W8 [cytoplasm] + pmet_r_2343 [lipid particle] → CoA [lipid particle] + phosphatidate (1-18:1, 2-18:1) [lipid particle]. 1-acyl-sn-glycerol-3-phosphate acyltransferase (1-18:1, 2-18:1), lipid particle (No2), encoded by TGL4 [I2H8W8_TETBL].
- dihydroxyacetone phosphate + palmitoyl-CoA → CoA + acylglycerone phosphate (16:0) in the lipid particle. dihydroxyacetone phosphate acyltransferase (16:0), lipid particle (EC 2.3.1.15, 2.3.1.42), encoded by GPT2 [YKR067W].
- dihydroxyacetone phosphate + palmitoleoyl-CoA(4-) → CoA + acylglycerone phosphate (16:1) in the lipid particle. dihydroxyacetone phosphate acyltransferase (16:1), lipid particle (EC 2.3.1.15, 2.3.1.42), encoded by GPT2 [YKR067W].
- dihydroxyacetone phosphate + stearoyl-CoA → CoA + acylglycerone phosphate (18:0) in the lipid particle. dihydroxyacetone phosphate acyltransferase (18:0), lipid particle (EC 2.3.1.15, 2.3.1.42), encoded by GPT2 [YKR067W].
- dihydroxyacetone phosphate + oleoyl-CoA → CoA + acylglycerone phosphate (18:1) in the lipid particle. dihydroxyacetone phosphate acyltransferase (18:1), lipid particle (EC 2.3.1.15, 2.3.1.42), encoded by GPT2 [YKR067W].
- H2O + 1,2-diacylglycerol 3-diphosphate (1-16:0, 2-16:1) → phosphatidate (1-16:0, 2-16:1) + phosphate + H+ in the vacuolar membrane. DGPP phosphatase (1-16:0, 2-16:1), vacuolar membrane (EC 3.1.3.4, 3.1.3.81), encoded by DPP1 [I2H171_TETBL].
- phosphatidate (1-16:0, 2-16:1) + H2O → phosphate + diglyceride (1-16:0, 2-16:1) in the vacuolar membrane. PA phosphatase (1-16:0, 2-16:1), vacuolar membrane (EC 3.1.3.4, 3.1.3.81), encoded by DPP1 [I2H171_TETBL].
- H2O + 1,2-diacylglycerol 3-diphosphate (1-16:1, 2-16:1) → phosphate + phosphatidate (1-16:1, 2-16:1) + H+ in the vacuolar membrane. DGPP phosphatase (1-16:1, 2-16:1), vacuolar membrane (EC 3.1.3.4, 3.1.3.81), encoded by DPP1 [I2H171_TETBL].
- H2O + phosphatidate (1-16:1, 2-16:1) → phosphate + diglyceride (1-16:1, 2-16:1) in the vacuolar membrane. PA phosphatase (1-16:1, 2-16:1), vacuolar membrane (EC 3.1.3.4, 3.1.3.81), encoded by DPP1 [I2H171_TETBL].
- H2O + 1,2-diacylglycerol 3-diphosphate (1-18:0, 2-16:1) → phosphate + phosphatidate (1-18:0, 2-16:1) + H+ in the vacuolar membrane. DGPP phosphatase (1-18:0, 2-16:1), vacuolar membrane (EC 3.1.3.4, 3.1.3.81), encoded by DPP1 [I2H171_TETBL].
- H2O + phosphatidate (1-18:0, 2-16:1) → phosphate + diglyceride (1-18:0, 2-16:1) in the vacuolar membrane. PA phosphatase (1-18:0, 2-16:1), vacuolar membrane (EC 3.1.3.4, 3.1.3.81), encoded by DPP1 [I2H171_TETBL].
- H2O + 1,2-diacylglycerol 3-diphosphate (1-18:1, 2-16:1) → phosphate + phosphatidate (1-18:1, 2-16:1) + H+ in the vacuolar membrane. DGPP phosphatase (1-18:1, 2-16:1), vacuolar membrane (EC 3.1.3.4, 3.1.3.81), encoded by DPP1 [I2H171_TETBL].
- H2O + phosphatidate (1-18:1, 2-16:1) → phosphate + diglyceride (1-18:1, 2-16:1) in the vacuolar membrane. PA phosphatase (1-18:1, 2-16:1), vacuolar membrane (EC 3.1.3.4, 3.1.3.81), encoded by DPP1 [I2H171_TETBL].
- H2O + 1,2-diacylglycerol 3-diphosphate (1-16:0, 2-18:1) → phosphate + phosphatidate (1-16:0, 2-18:1) + H+ in the vacuolar membrane. DGPP phosphatase (1-16:0, 2-18:1), vacuolar membrane (EC 3.1.3.4, 3.1.3.81), encoded by DPP1 [I2H171_TETBL].
- H2O + phosphatidate (1-16:0, 2-18:1) → phosphate + diglyceride (1-16:0, 2-18:1) in the vacuolar membrane. PA phosphatase (1-16:0, 2-18:1), vacuolar membrane (EC 3.1.3.4, 3.1.3.81), encoded by DPP1 [I2H171_TETBL].
- H2O + 1,2-diacylglycerol 3-diphosphate (1-16:1, 2-18:1) → phosphate + phosphatidate (1-16:1, 2-18:1) + H+ in the vacuolar membrane. DGPP phosphatase (1-16:1, 2-18:1), vacuolar membrane (EC 3.1.3.4, 3.1.3.81), encoded by DPP1 [I2H171_TETBL].
- H2O + phosphatidate (1-16:1, 2-18:1) → phosphate + diglyceride (1-16:1, 2-18:1) in the vacuolar membrane. PA phosphatase (1-16:1, 2-18:1), vacuolar membrane (EC 3.1.3.4, 3.1.3.81), encoded by DPP1 [I2H171_TETBL].
- H2O + 1,2-diacylglycerol 3-diphosphate (1-18:0, 2-18:1) → phosphate + phosphatidate (1-18:0, 2-18:1) + H+ in the vacuolar membrane. DGPP phosphatase (1-18:0, 2-18:1), vacuolar membrane (EC 3.1.3.4, 3.1.3.81), encoded by DPP1 [I2H171_TETBL].
- H2O + phosphatidate (1-18:0, 2-18:1) → phosphate + diglyceride (1-18:0, 2-18:1) in the vacuolar membrane. PA phosphatase (1-18:0, 2-18:1), vacuolar membrane (EC 3.1.3.4, 3.1.3.81), encoded by DPP1 [I2H171_TETBL].
- H2O + 1,2-diacylglycerol 3-diphosphate (1-18:1, 2-18:1) → phosphate + phosphatidate (1-18:1, 2-18:1) + H+ in the vacuolar membrane. DGPP phosphatase (1-18:1, 2-18:1), vacuolar membrane (EC 3.1.3.4, 3.1.3.81), encoded by DPP1 [I2H171_TETBL].
- H2O + phosphatidate (1-18:1, 2-18:1) → phosphate + diglyceride (1-18:1, 2-18:1) in the vacuolar membrane. PA phosphatase (1-18:1, 2-18:1), vacuolar membrane (EC 3.1.3.4, 3.1.3.81), encoded by DPP1 [I2H171_TETBL].
- H2O + 1-acyl-sn-glycerol 3-phosphate (16:0) → phosphate + 1-monoglyceride (16:0) in the vacuolar membrane. lysoPA phosphatase (16:0), vacuolar membrane (EC 3.1.3.4, 3.1.3.81), encoded by DPP1 [I2H171_TETBL].
- H2O + 1-acyl-sn-glycerol 3-phosphate (16:1) → phosphate + 1-monoglyceride (16:1) in the vacuolar membrane. lysoPA phosphatase (16:1), vacuolar membrane (EC 3.1.3.4, 3.1.3.81), encoded by DPP1 [I2H171_TETBL].
- H2O + 1-acyl-sn-glycerol 3-phosphate (18:0) → phosphate + 1-monoglyceride (18:0) in the vacuolar membrane. lysoPA phosphatase (18:0), vacuolar membrane (EC 3.1.3.4, 3.1.3.81), encoded by DPP1 [I2H171_TETBL].
- H2O + 1-acyl-sn-glycerol 3-phosphate (18:1) → phosphate + 1-monoglyceride (18:1) in the vacuolar membrane. lysoPA phosphatase (18:1), vacuolar membrane (EC 3.1.3.4, 3.1.3.81), encoded by DPP1 [I2H171_TETBL].
- triglyceride (1-16:0, 2-16:1, 3-16:0) + H2O → H+ + palmitate + diglyceride (1-16:0, 2-16:1) in the lipid particle. TAG lipase (1-16:0, 2-16:1, 3-16:0), lipid particle (EC 3.1.1.-, 3.1.1.3), encoded by LDH1 [I2H8D3_TETBL] or TGL4 [I2H8W8_TETBL] or TGL3 [I2H2A7_TETBL] or TGL5 [YOR081C] or ATG15 [I2H944_TETBL].
- triglyceride (1-16:0, 2-16:1, 3-16:1) + H2O → H+ + palmitoleate + diglyceride (1-16:0, 2-16:1) in the lipid particle. TAG lipase (1-16:0, 2-16:1, 3-16:1), lipid particle (EC 3.1.1.-, 3.1.1.3), encoded by LDH1 [I2H8D3_TETBL] or TGL4 [I2H8W8_TETBL] or TGL3 [I2H2A7_TETBL] or TGL5 [YOR081C].
- triglyceride (1-16:0, 2-16:1, 3-18:0) + H2O → H+ + stearate + diglyceride (1-16:0, 2-16:1) in the lipid particle. TAG lipase (1-16:0, 2-16:1, 3-18:0), lipid particle (EC 3.1.1.-, 3.1.1.3), encoded by LDH1 [I2H8D3_TETBL] or TGL4 [I2H8W8_TETBL] or TGL3 [I2H2A7_TETBL] or TGL5 [YOR081C].
- triglyceride (1-16:0, 2-16:1, 3-18:1) + H2O → H+ + oleate + diglyceride (1-16:0, 2-16:1) in the lipid particle. TAG lipase (1-16:0, 2-16:1, 3-18:1), lipid particle (EC 3.1.1.-, 3.1.1.3), encoded by LDH1 [I2H8D3_TETBL] or TGL4 [I2H8W8_TETBL] or TGL3 [I2H2A7_TETBL] or TGL5 [YOR081C].
- triglyceride (1-16:1, 2-16:1, 3-16:0) + H2O → H+ + palmitate + diglyceride (1-16:1, 2-16:1) in the lipid particle. TAG lipase (1-16:1, 2-16:1, 3-16:0), lipid particle (EC 3.1.1.-, 3.1.1.3), encoded by LDH1 [I2H8D3_TETBL] or TGL4 [I2H8W8_TETBL] or TGL3 [I2H2A7_TETBL] or TGL5 [YOR081C].
- triglyceride (1-16:1, 2-16:1, 3-16:1) + H2O → H+ + palmitoleate + diglyceride (1-16:1, 2-16:1) in the lipid particle. TAG lipase (1-16:1, 2-16:1, 3-16:1), lipid particle (EC 3.1.1.-, 3.1.1.3), encoded by LDH1 [I2H8D3_TETBL] or TGL4 [I2H8W8_TETBL] or TGL3 [I2H2A7_TETBL] or TGL5 [YOR081C].
- triglyceride (1-16:1, 2-16:1, 3-18:0) + H2O → H+ + stearate + diglyceride (1-16:1, 2-16:1) in the lipid particle. TAG lipase (1-16:1, 2-16:1, 3-18:0), lipid particle (EC 3.1.1.-, 3.1.1.3), encoded by LDH1 [I2H8D3_TETBL] or TGL4 [I2H8W8_TETBL] or TGL3 [I2H2A7_TETBL] or TGL5 [YOR081C].
- triglyceride (1-16:1, 2-16:1, 3-18:1) + H2O → H+ + oleate + diglyceride (1-16:1, 2-16:1) in the lipid particle. TAG lipase (1-16:1, 2-16:1, 3-18:1), lipid particle (EC 3.1.1.-, 3.1.1.3), encoded by LDH1 [I2H8D3_TETBL] or TGL4 [I2H8W8_TETBL] or TGL3 [I2H2A7_TETBL] or TGL5 [YOR081C].
- triglyceride (1-18:0, 2-16:1, 3-16:0) + H2O → H+ + palmitate + diglyceride (1-18:0, 2-16:1) in the lipid particle. TAG lipase (1-18:0, 2-16:1, 3-16:0), lipid particle (EC 3.1.1.-, 3.1.1.3), encoded by LDH1 [I2H8D3_TETBL] or TGL4 [I2H8W8_TETBL] or TGL3 [I2H2A7_TETBL] or TGL5 [YOR081C].
- triglyceride (1-18:0, 2-16:1, 3-16:1) + H2O → H+ + palmitoleate + diglyceride (1-18:0, 2-16:1) in the lipid particle. TAG lipase (1-18:0, 2-16:1, 3-16:1), lipid particle (EC 3.1.1.-, 3.1.1.3), encoded by LDH1 [I2H8D3_TETBL] or TGL4 [I2H8W8_TETBL] or TGL3 [I2H2A7_TETBL] or TGL5 [YOR081C].
- triglyceride (1-18:0, 2-16:1, 3-18:0) + H2O → H+ + stearate + diglyceride (1-18:0, 2-16:1) in the lipid particle. TAG lipase (1-18:0, 2-16:1, 3-18:0), lipid particle (EC 3.1.1.-, 3.1.1.3), encoded by LDH1 [I2H8D3_TETBL] or TGL4 [I2H8W8_TETBL] or TGL3 [I2H2A7_TETBL] or TGL5 [YOR081C].
- triglyceride (1-18:0, 2-16:1, 3-18:1) + H2O → H+ + oleate + diglyceride (1-18:0, 2-16:1) in the lipid particle. TAG lipase (1-18:0, 2-16:1, 3-18:1), lipid particle (EC 3.1.1.-, 3.1.1.3), encoded by LDH1 [I2H8D3_TETBL] or TGL4 [I2H8W8_TETBL] or TGL3 [I2H2A7_TETBL] or TGL5 [YOR081C].
- triglyceride (1-18:1, 2-16:1, 3-16:0) + H2O → H+ + palmitate + diglyceride (1-18:1, 2-16:1) in the lipid particle. TAG lipase (1-18:1, 2-16:1, 3-16:0), lipid particle (EC 3.1.1.-, 3.1.1.3), encoded by LDH1 [I2H8D3_TETBL] or TGL4 [I2H8W8_TETBL] or TGL3 [I2H2A7_TETBL] or TGL5 [YOR081C].
- triglyceride (1-18:1, 2-16:1, 3-16:1) + H2O → H+ + palmitoleate + diglyceride (1-18:1, 2-16:1) in the lipid particle. TAG lipase (1-18:1, 2-16:1, 3-16:1), lipid particle (EC 3.1.1.-, 3.1.1.3), encoded by LDH1 [I2H8D3_TETBL] or TGL4 [I2H8W8_TETBL] or TGL3 [I2H2A7_TETBL] or TGL5 [YOR081C].
- triglyceride (1-18:1, 2-16:1, 3-18:0) + H2O → H+ + stearate + diglyceride (1-18:1, 2-16:1) in the lipid particle. TAG lipase (1-18:1, 2-16:1, 3-18:0), lipid particle (EC 3.1.1.-, 3.1.1.3), encoded by LDH1 [I2H8D3_TETBL] or TGL4 [I2H8W8_TETBL] or TGL3 [I2H2A7_TETBL] or TGL5 [YOR081C].
- triglyceride (1-18:1, 2-16:1, 3-18:1) + H2O → H+ + oleate + diglyceride (1-18:1, 2-16:1) in the lipid particle. TAG lipase (1-18:1, 2-16:1, 3-18:1), lipid particle (EC 3.1.1.-, 3.1.1.3), encoded by LDH1 [I2H8D3_TETBL] or TGL4 [I2H8W8_TETBL] or TGL3 [I2H2A7_TETBL] or TGL5 [YOR081C].
- triglyceride (1-16:0, 2-18:1, 3-16:0) + H2O → H+ + palmitate + diglyceride (1-16:0, 2-18:1) in the lipid particle. TAG lipase (1-16:0, 2-18:1, 3-16:0), lipid particle (EC 3.1.1.-, 3.1.1.3), encoded by LDH1 [I2H8D3_TETBL] or TGL4 [I2H8W8_TETBL] or TGL3 [I2H2A7_TETBL] or TGL5 [YOR081C].
- triglyceride (1-16:0, 2-18:1, 3-16:1) + H2O → H+ + palmitoleate + diglyceride (1-16:0, 2-18:1) in the lipid particle. TAG lipase (1-16:0, 2-18:1, 3-16:1), lipid particle (EC 3.1.1.-, 3.1.1.3), encoded by LDH1 [I2H8D3_TETBL] or TGL4 [I2H8W8_TETBL] or TGL3 [I2H2A7_TETBL] or TGL5 [YOR081C].
- triglyceride (1-16:0, 2-18:1, 3-18:0) + H2O → H+ + stearate + diglyceride (1-16:0, 2-18:1) in the lipid particle. TAG lipase (1-16:0, 2-18:1, 3-18:0), lipid particle (EC 3.1.1.-, 3.1.1.3), encoded by LDH1 [I2H8D3_TETBL] or TGL4 [I2H8W8_TETBL] or TGL3 [I2H2A7_TETBL] or TGL5 [YOR081C].
- triglyceride (1-16:0, 2-18:1, 3-18:1) + H2O → H+ + oleate + diglyceride (1-16:0, 2-18:1) in the lipid particle. TAG lipase (1-16:0, 2-18:1, 3-18:1), lipid particle (EC 3.1.1.-, 3.1.1.3), encoded by LDH1 [I2H8D3_TETBL] or TGL4 [I2H8W8_TETBL] or TGL3 [I2H2A7_TETBL] or TGL5 [YOR081C].
- triglyceride (1-16:1, 2-18:1, 3-16:0) + H2O → H+ + palmitate + diglyceride (1-16:1, 2-18:1) in the lipid particle. TAG lipase (1-16:1, 2-18:1, 3-16:0), lipid particle (EC 3.1.1.-, 3.1.1.3), encoded by LDH1 [I2H8D3_TETBL] or TGL4 [I2H8W8_TETBL] or TGL3 [I2H2A7_TETBL] or TGL5 [YOR081C].
- triglyceride (1-16:1, 2-18:1, 3-16:1) + H2O → H+ + palmitoleate + diglyceride (1-16:1, 2-18:1) in the lipid particle. TAG lipase (1-16:1, 2-18:1, 3-16:1), lipid particle (EC 3.1.1.-, 3.1.1.3), encoded by LDH1 [I2H8D3_TETBL] or TGL4 [I2H8W8_TETBL] or TGL3 [I2H2A7_TETBL] or TGL5 [YOR081C].
- triglyceride (1-16:1, 2-18:1, 3-18:0) + H2O → H+ + stearate + diglyceride (1-16:1, 2-18:1) in the lipid particle. TAG lipase (1-16:1, 2-18:1, 3-18:0), lipid particle (EC 3.1.1.-, 3.1.1.3), encoded by LDH1 [I2H8D3_TETBL] or TGL4 [I2H8W8_TETBL] or TGL3 [I2H2A7_TETBL] or TGL5 [YOR081C].
- triglyceride (1-16:1, 2-18:1, 3-18:1) + H2O → H+ + oleate + diglyceride (1-16:1, 2-18:1) in the lipid particle. TAG lipase (1-16:1, 2-18:1, 3-18:1), lipid particle (EC 3.1.1.-, 3.1.1.3), encoded by LDH1 [I2H8D3_TETBL] or TGL4 [I2H8W8_TETBL] or TGL3 [I2H2A7_TETBL] or TGL5 [YOR081C].
- triglyceride (1-18:0, 2-18:1, 3-16:0) + H2O → H+ + palmitate + diglyceride (1-18:0, 2-18:1) in the lipid particle. TAG lipase (1-18:0, 2-18:1, 3-16:0), lipid particle (EC 3.1.1.-, 3.1.1.3), encoded by LDH1 [I2H8D3_TETBL] or TGL4 [I2H8W8_TETBL] or TGL3 [I2H2A7_TETBL] or TGL5 [YOR081C].
- triglyceride (1-18:0, 2-18:1, 3-16:1) + H2O → H+ + palmitoleate + diglyceride (1-18:0, 2-18:1) in the lipid particle. TAG lipase (1-18:0, 2-18:1, 3-16:1), lipid particle (EC 3.1.1.-, 3.1.1.3), encoded by LDH1 [I2H8D3_TETBL] or TGL4 [I2H8W8_TETBL] or TGL3 [I2H2A7_TETBL] or TGL5 [YOR081C].
- triglyceride (1-18:0, 2-18:1, 3-18:0) + H2O → H+ + stearate + diglyceride (1-18:0, 2-18:1) in the lipid particle. TAG lipase (1-18:0, 2-18:1, 3-18:0), lipid particle (EC 3.1.1.-, 3.1.1.3), encoded by LDH1 [I2H8D3_TETBL] or TGL4 [I2H8W8_TETBL] or TGL3 [I2H2A7_TETBL] or TGL5 [YOR081C].
- triglyceride (1-18:0, 2-18:1, 3-18:1) + H2O → H+ + oleate + diglyceride (1-18:0, 2-18:1) in the lipid particle. TAG lipase (1-18:0, 2-18:1, 3-18:1), lipid particle (EC 3.1.1.-, 3.1.1.3), encoded by LDH1 [I2H8D3_TETBL] or TGL4 [I2H8W8_TETBL] or TGL3 [I2H2A7_TETBL] or TGL5 [YOR081C].
- triglyceride (1-18:1, 2-18:1, 3-16:0) + H2O → H+ + palmitate + diglyceride (1-18:1, 2-18:1) in the lipid particle. TAG lipase (1-18:1, 2-18:1, 3-16:0), lipid particle (EC 3.1.1.-, 3.1.1.3), encoded by LDH1 [I2H8D3_TETBL] or TGL4 [I2H8W8_TETBL] or TGL3 [I2H2A7_TETBL] or TGL5 [YOR081C].
- triglyceride (1-18:1, 2-18:1, 3-16:1) + H2O → H+ + palmitoleate + diglyceride (1-18:1, 2-18:1) in the lipid particle. TAG lipase (1-18:1, 2-18:1, 3-16:1), lipid particle (EC 3.1.1.-, 3.1.1.3), encoded by LDH1 [I2H8D3_TETBL] or TGL4 [I2H8W8_TETBL] or TGL3 [I2H2A7_TETBL] or TGL5 [YOR081C].
- triglyceride (1-18:1, 2-18:1, 3-18:0) + H2O → H+ + stearate + diglyceride (1-18:1, 2-18:1) in the lipid particle. TAG lipase (1-18:1, 2-18:1, 3-18:0), lipid particle (EC 3.1.1.-, 3.1.1.3), encoded by LDH1 [I2H8D3_TETBL] or TGL4 [I2H8W8_TETBL] or TGL3 [I2H2A7_TETBL] or TGL5 [YOR081C].
- triglyceride (1-18:1, 2-18:1, 3-18:1) + H2O → H+ + oleate + diglyceride (1-18:1, 2-18:1) in the lipid particle. TAG lipase (1-18:1, 2-18:1, 3-18:1), lipid particle (EC 3.1.1.-, 3.1.1.3), encoded by LDH1 [I2H8D3_TETBL] or TGL4 [I2H8W8_TETBL] or TGL3 [I2H2A7_TETBL] or TGL5 [YOR081C].
- H2O + phosphatidylcholine (1-16:0, 2-16:1) → H+ + palmitoleate + 1-acylglycerophosphocholine (16:0) in the lipid particle. PC phospholipase A2 (1-16:0, 2-16:1), lipid particle (EC 3.1.1.3), encoded by TGL4 [I2H8W8_TETBL].
- H2O + phosphatidylcholine (1-16:1, 2-16:1) → H+ + palmitoleate + 1-acylglycerophosphocholine (16:1) in the lipid particle. PC phospholipase A2 (1-16:1, 2-16:1), lipid particle (EC 3.1.1.3), encoded by TGL4 [I2H8W8_TETBL].
- H2O + phosphatidylcholine (1-18:0, 2-16:1) → H+ + palmitoleate + 1-acylglycerophosphocholine (18:0) in the lipid particle. PC phospholipase A2 (1-18:0, 2-16:1), lipid particle (EC 3.1.1.3), encoded by TGL4 [I2H8W8_TETBL].
- H2O + phosphatidylcholine (1-18:1, 2-16:1) → H+ + palmitoleate + 1-acylglycerophosphocholine (18:1) in the lipid particle. PC phospholipase A2 (1-18:1, 2-16:1), lipid particle (EC 3.1.1.3), encoded by TGL4 [I2H8W8_TETBL].
- H2O + phosphatidylcholine (1-16:0, 2-18:1) → H+ + oleate + 1-acylglycerophosphocholine (16:0) in the lipid particle. PC phospholipase A2 (1-16:0, 2-18:1), lipid particle (EC 3.1.1.3), encoded by TGL4 [I2H8W8_TETBL].
- H2O + phosphatidylcholine (1-16:1, 2-18:1) → H+ + oleate + 1-acylglycerophosphocholine (16:1) in the lipid particle. PC phospholipase A2 (1-16:1, 2-18:1), lipid particle (EC 3.1.1.3), encoded by TGL4 [I2H8W8_TETBL].
- H2O + phosphatidylcholine (1-18:0, 2-18:1) → H+ + oleate + 1-acylglycerophosphocholine (18:0) in the lipid particle. PC phospholipase A2 (1-18:0, 2-18:1), lipid particle (EC 3.1.1.3), encoded by TGL4 [I2H8W8_TETBL].
- H2O + phosphatidylcholine (1-18:1, 2-18:1) → H+ + oleate + 1-acylglycerophosphocholine (18:1) in the lipid particle. PC phospholipase A2 (1-18:1, 2-18:1), lipid particle (EC 3.1.1.3), encoded by TGL4 [I2H8W8_TETBL].
- H2O + phosphatidylethanolamine (1-16:0, 2-16:1) → H+ + palmitoleate + 1-acylglycerophosphoethanolamine (16:0) in the lipid particle. PE phospholipase A2 (1-16:0, 2-16:1), lipid particle (EC 3.1.1.3), encoded by TGL4 [I2H8W8_TETBL].
- H2O + phosphatidylethanolamine (1-16:1, 2-16:1) → H+ + palmitoleate + 1-acylglycerophosphoethanolamine (16:1) in the lipid particle. PE phospholipase A2 (1-16:1, 2-16:1), lipid particle (EC 3.1.1.3), encoded by TGL4 [I2H8W8_TETBL].
- H2O + phosphatidylethanolamine (1-18:0, 2-16:1) → H+ + palmitoleate + 1-acylglycerophosphoethanolamine (18:0) in the lipid particle. PE phospholipase A2 (1-18:0, 2-16:1), lipid particle (EC 3.1.1.3), encoded by TGL4 [I2H8W8_TETBL].
- H2O + phosphatidylethanolamine (1-18:1, 2-16:1) → H+ + palmitoleate + 1-acylglycerophosphoethanolamine (18:1) in the lipid particle. PE phospholipase A2 (1-18:1, 2-16:1), lipid particle (EC 3.1.1.3), encoded by TGL4 [I2H8W8_TETBL].
- H2O + phosphatidylethanolamine (1-16:0, 2-18:1) → H+ + oleate + 1-acylglycerophosphoethanolamine (16:0) in the lipid particle. PE phospholipase A2 (1-16:0, 2-18:1), lipid particle (EC 3.1.1.3), encoded by TGL4 [I2H8W8_TETBL].
- H2O + phosphatidylethanolamine (1-16:1, 2-18:1) → H+ + oleate + 1-acylglycerophosphoethanolamine (16:1) in the lipid particle. PE phospholipase A2 (1-16:1, 2-18:1), lipid particle (EC 3.1.1.3), encoded by TGL4 [I2H8W8_TETBL].
- H2O + phosphatidylethanolamine (1-18:0, 2-18:1) → H+ + oleate + 1-acylglycerophosphoethanolamine (18:0) in the lipid particle. PE phospholipase A2 (1-18:0, 2-18:1), lipid particle (EC 3.1.1.3), encoded by TGL4 [I2H8W8_TETBL].
- H2O + phosphatidylethanolamine (1-18:1, 2-18:1) → H+ + oleate + 1-acylglycerophosphoethanolamine (18:1) in the lipid particle. PE phospholipase A2 (1-18:1, 2-18:1), lipid particle (EC 3.1.1.3), encoded by TGL4 [I2H8W8_TETBL].
- 1-(5-phospho-D-ribosyl)-5-[(5-phospho-D-ribosylamino)methylideneamino]imidazole-4-carboxamide + 8.6806e-06 prot_I2H9U7 → 5-[(5-phospho-1-deoxy-D-ribulos-1-ylamino)methylideneamino]-1-(5-phospho-D-ribosyl)imidazole-4-carboxamide in the cytoplasm. 1-(5-phosphoribosyl)-5-[(5-phosphoribosylamino)methylideneamino)imidazole-4-carboxamide isomerase (No1), encoded by HIS6 [I2H9U7_TETBL].
- D-erythrose 4-phosphate + H2O + phosphoenolpyruvate → pmet_r_0020 in the mitochondrion. 2-deoxy-D-arabino-heptulosonate 7-phosphate synthetase (arm), encoded by ARO3 [I2H4K9_TETBL] or ARO4 [I2GV31_TETBL].
- pmet_r_0020 [mitochondrion] + 2.3742e-05 prot_I2H4K9 [cytoplasm] → 7-phospho-2-dehydro-3-deoxy-D-arabino-heptonic acid [mitochondrion] + phosphate [mitochondrion]. 2-deoxy-D-arabino-heptulosonate 7-phosphate synthetase (No1), encoded by ARO3 [I2H4K9_TETBL].
- pmet_r_0020 [mitochondrion] + 2.3742e-05 prot_I2GV31 [cytoplasm] → 7-phospho-2-dehydro-3-deoxy-D-arabino-heptonic acid [mitochondrion] + phosphate [mitochondrion]. 2-deoxy-D-arabino-heptulosonate 7-phosphate synthetase (No2), encoded by ARO4 [I2GV31_TETBL].
- 2-hexaprenyl-6-methoxyphenol [mitochondrion] + oxygen [mitochondrion] + 5.6689e-06 prot_I2GVC2 [cytoplasm] + 5.6689e-06 prot_I2GW56 [cytoplasm] + 5.6689e-06 prot_I2GXD5 [cytoplasm] + 5.6689e-06 prot_I2GY73 [cytoplasm] + 5.6689e-06 prot_I2H369 [cytoplasm] + 5.6689e-06 prot_I2H404 [cytoplasm] + 5.6689e-06 prot_I2H7L4 [cytoplasm] → 2-hexaprenyl-6-methoxy-1,4-benzoquinone [mitochondrion] + H2O [mitochondrion]. 2-hexaprenyl-6-methoxyphenol monooxygenase (No1), encoded by COQ4 [I2H7L4_TETBL] and COQ8 [I2GXD5_TETBL] and COQ6 [I2GW56_TETBL] and COQ9 [I2H404_TETBL] and COQ5 [I2H369_TETBL] and COQ3 [I2GY73_TETBL] and CAT5 [I2GVC2_TETBL].
- 2-hexaprenyl-6-methoxy-1,4-benzoquinone [mitochondrion] + S-adenosyl-L-methionine [mitochondrion] + 3.9683e-05 prot_I2GVC2 [cytoplasm] + 3.9683e-05 prot_I2GW56 [cytoplasm] + 3.9683e-05 prot_I2GXD5 [cytoplasm] + 3.9683e-05 prot_I2GY73 [cytoplasm] + 3.9683e-05 prot_I2H369 [cytoplasm] + 3.9683e-05 prot_I2H404 [cytoplasm] + 3.9683e-05 prot_I2H7L4 [cytoplasm] → 2-hexaprenyl-6-methoxy-3-methyl-1,4-benzoquinone [mitochondrion] + H+ [mitochondrion] + S-adenosyl-L-homocysteine [mitochondrion]. 2-hexaprenyl-6-methoxy-1,4-benzoquinone methyltransferase (No1), encoded by COQ4 [I2H7L4_TETBL] and COQ8 [I2GXD5_TETBL] and COQ6 [I2GW56_TETBL] and COQ9 [I2H404_TETBL] and COQ5 [I2H369_TETBL] and COQ3 [I2GY73_TETBL] and CAT5 [I2GVC2_TETBL].
- 2-hexaprenyl-6-methoxy-3-methyl-1,4-benzoquinone [mitochondrion] + H+ [mitochondrion] + NADH [mitochondrion] + oxygen [mitochondrion] + 0.00020425 prot_I2GVC2 [cytoplasm] + 0.00020425 prot_I2GW56 [cytoplasm] + 0.00020425 prot_I2GXD5 [cytoplasm] + 0.00020425 prot_I2GY73 [cytoplasm] + 0.00020425 prot_I2H369 [cytoplasm] + 0.00020425 prot_I2H404 [cytoplasm] + 0.00020425 prot_I2H7L4 [cytoplasm] → 2-hexaprenyl-5-hydroxy-6-methoxy-3-methyl-1,4-benzoquinone [mitochondrion] + H2O [mitochondrion] + NAD [mitochondrion]. quinone oxidoreductase (No1), encoded by COQ4 [I2H7L4_TETBL] and COQ8 [I2GXD5_TETBL] and COQ6 [I2GW56_TETBL] and COQ9 [I2H404_TETBL] and COQ5 [I2H369_TETBL] and COQ3 [I2GY73_TETBL] and CAT5 [I2GVC2_TETBL].
- 2-hexaprenyl-5-hydroxy-6-methoxy-3-methyl-1,4-benzoquinone [mitochondrion] + H+ [mitochondrion] + S-adenosyl-L-methionine [mitochondrion] + 3.9683e-05 prot_I2GVC2 [cytoplasm] + 3.9683e-05 prot_I2GW56 [cytoplasm] + 3.9683e-05 prot_I2GXD5 [cytoplasm] + 3.9683e-05 prot_I2GY73 [cytoplasm] + 3.9683e-05 prot_I2H369 [cytoplasm] + 3.9683e-05 prot_I2H404 [cytoplasm] + 3.9683e-05 prot_I2H7L4 [cytoplasm] → S-adenosyl-L-homocysteine [mitochondrion] + ubiquinol-6 [mitochondrion]. hexaprenyldihydroxybenzoate methyltransferase (No1), encoded by COQ4 [I2H7L4_TETBL] and COQ8 [I2GXD5_TETBL] and COQ6 [I2GW56_TETBL] and COQ9 [I2H404_TETBL] and COQ5 [I2H369_TETBL] and COQ3 [I2GY73_TETBL] and CAT5 [I2GVC2_TETBL].
- (2S)-2-isopropyl-3-oxosuccinate [mitochondrion] + H+ [mitochondrion] + 2.2474e-07 prot_I2H598 [cytoplasm] → 4-methyl-2-oxopentanoate [mitochondrion] + CO2 [mitochondrion]. 2-oxo-4-methyl-3-carboxypentanoate decarboxylation (No1), encoded by BAT1 [I2H598_TETBL].
- AMP + ATP → pmet_r_0148 in the cytoplasm. adenylate kinase (arm), encoded by FAP7 [I2H411_TETBL] or ADK1 [I2H967_TETBL].
- pmet_r_0148 + 5.5556e-06 prot_I2H411 → 2 ADP in the cytoplasm. adenylate kinase (No1), encoded by FAP7 [I2H411_TETBL].
- pmet_r_0148 + 5.5556e-06 prot_I2H967 → 2 ADP in the cytoplasm. adenylate kinase (No2), encoded by ADK1 [I2H967_TETBL].
- AMP [mitochondrion] + ATP [mitochondrion] + 2.3742e-06 prot_I2H6B7 [cytoplasm] → 2 ADP [mitochondrion]. adenylate kinase (No1), encoded by ADK2 [I2H6B7_TETBL].
- AMP [mitochondrion] + GTP [mitochondrion] + 2.3742e-06 prot_I2H6B7 [cytoplasm] → ADP [mitochondrion] + GDP [mitochondrion]. adenylate kinase (GTP) (No1), encoded by ADK2 [I2H6B7_TETBL].
- H+ + NADH + phenylacetaldehyde + 8.0515e-06 prot_I2H3Z8 → 2-phenylethanol + NAD in the cytoplasm. aldehyde dehydrogenase (2-phenylethanol, NAD) (No1), encoded by SFA1 [I2H3Z8_TETBL].
- formaldehyde + glutathione + NAD + 3.1458e-06 prot_I2H3Z8 → H+ + NADH + S-formylglutathione in the cytoplasm. formaldehyde dehydrogenase (No1), encoded by SFA1 [I2H3Z8_TETBL].
- glycogen + phosphate + 5.5006e-06 prot_I2H9C4 → D-glucose 1-phosphate in the cytoplasm. glycogen phosphorylase (No1), encoded by GPH1 [I2H9C4_TETBL].
- ATP + D-fructose → pmet_r_0533 in the cytoplasm. hexokinase (D-fructose:ATP) (arm), encoded by YLR446W [I2GZA4_TETBL] or HXK1 [YFR053C] or HXK2 [I2H3X2_TETBL].
- pmet_r_0533 + 4.9781e-06 prot_I2GZA4 → ADP + D-fructose 6-phosphate + H+ in the cytoplasm. hexokinase (D-fructose:ATP) (No1), encoded by YLR446W [I2GZA4_TETBL].
- pmet_r_0533 + 4.9781e-06 prot_I2H3X2 → ADP + D-fructose 6-phosphate + H+ in the cytoplasm. hexokinase (D-fructose:ATP) (No2), encoded by HXK2 [I2H3X2_TETBL].
- ATP + D-mannose → pmet_r_0535 in the cytoplasm. hexokinase (D-mannose:ATP) (arm), encoded by YLR446W [I2GZA4_TETBL] or HXK1 [YFR053C] or HXK2 [I2H3X2_TETBL].
- 4.9781e-06 prot_I2GZA4 + pmet_r_0535 → ADP + D-mannose 6-phosphate + H+ in the cytoplasm. hexokinase (D-mannose:ATP) (No1), encoded by YLR446W [I2GZA4_TETBL].
- 4.9781e-06 prot_I2H3X2 + pmet_r_0535 → ADP + D-mannose 6-phosphate + H+ in the cytoplasm. hexokinase (D-mannose:ATP) (No2), encoded by HXK2 [I2H3X2_TETBL].
- 1-pyrroline-3-hydroxy-5-carboxylic acid + 2 H+ + NADPH + 4.0026e-07 prot_I2H626 → L-proline + NADP(+) in the cytoplasm. L-hydroxyproline reductase (NADP) (No1), encoded by PRO3 [I2H626_TETBL].
- L-threonine [mitochondrion] + 9.6787e-07 prot_I2H1Q1 [cytoplasm] → 2-oxobutanoate [mitochondrion] + ammonium [mitochondrion]. L-threonine deaminase (No1), encoded by ILV1 [I2H1Q1_TETBL].
- (S)-2,3-epoxysqualene + 7.6947e-07 prot_I2GVG0 → lanosterol in the cytoplasm. lanosterol synthase (No1), encoded by ERG7 [I2GVG0_TETBL].
- 2 H+ + lanosterol + 3 NADPH + 3 oxygen + 8.1699e-05 prot_I2H173 + 8.1699e-05 prot_I2H4N5 → 4,4-dimethyl-5alpha-cholesta-8,14,24-trien-3beta-ol + formate + 4 H2O + 3 NADP(+) in the cytoplasm. cytochrome P450 lanosterol 14-alpha-demethylase (NADP) (No1), encoded by ERG11 [I2H4N5_TETBL] and NCP1 [I2H173_TETBL].
- 4,4-dimethyl-5alpha-cholesta-8,14,24-trien-3beta-ol + H+ + NADPH → 14-demethyllanosterol + NADP(+) in the cytoplasm. C-14 sterol reductase (EC 1.3.1.70), encoded by ERG24 [I2GZU6_TETBL].
- ATP + dADP + 1.3323e-07 prot_I2GUT2 → ADP + dATP in the cytoplasm. nucleoside diphosphate kinase (No1), encoded by YNK1 [I2GUT2_TETBL].
- ATP + dCDP + 1.3323e-07 prot_I2GUT2 → ADP + dCTP in the cytoplasm. nucleoside diphosphate kinase (No1), encoded by YNK1 [I2GUT2_TETBL].
- ATP + dGDP + 1.3323e-07 prot_I2GUT2 → ADP + dGTP in the cytoplasm. nucleoside diphosphate kinase (No1), encoded by YNK1 [I2GUT2_TETBL].
- ATP + dTDP + 2.0886e-05 prot_I2GUT2 → ADP + dTTP in the cytoplasm. nucleoside diphosphate kinase (No1), encoded by YNK1 [I2GUT2_TETBL].
- ATP + GDP + 1.3323e-07 prot_I2GUT2 → ADP + GTP in the cytoplasm. nucleoside diphosphate kinase (No1), encoded by YNK1 [I2GUT2_TETBL].
- ATP + IDP + 1.3323e-07 prot_I2GUT2 → ADP + ITP in the cytoplasm. nucleoside diphosphate kinase (No1), encoded by YNK1 [I2GUT2_TETBL].
- ATP + UDP + 1.3323e-07 prot_I2GUT2 → ADP + UTP in the cytoplasm. nucleoside-diphosphate kinase (ATP:UDP) (No1), encoded by YNK1 [I2GUT2_TETBL].
- 2 5-aminolevulinate + 1.7253e-05 prot_I2H4B4 → H+ + 2 H2O + porphobilinogen in the cytoplasm. porphobilinogen synthase (No1), encoded by HEM2 [I2H4B4_TETBL].
- FAD [mitochondrion] + L-proline [mitochondrion] + 0.00015319 prot_I2H7Q0 [cytoplasm] → 1-pyrroline-5-carboxylate [mitochondrion] + FADH2 [mitochondrion]. proline oxidase (NAD) (No1), encoded by PUT1 [I2H7Q0_TETBL].
- 3 oxygen [mitochondrion] + 2 protoporphyrinogen [mitochondrion] + 4.6296e-05 prot_I2H3I9 [cytoplasm] → 6 H2O [mitochondrion] + 2 protoporphyrin [mitochondrion]. protoporphyrinogen oxidase (No1), encoded by HEM14 [I2H3I9_TETBL].
- iron(2+) [mitochondrion] + protoporphyrin [mitochondrion] + 0.00092593 prot_I2GXA0 [cytoplasm] → ferroheme b [mitochondrion] + 2 H+ [mitochondrion]. ferrochelatase (No1), encoded by HEM15 [I2GXA0_TETBL].
- farnesyl diphosphate [mitochondrion] + ferroheme b [mitochondrion] + H2O [mitochondrion] + 8.4175e-05 prot_I2H2M8 [cytoplasm] → diphosphate [mitochondrion] + heme o [mitochondrion]. Heme O synthase (No1), encoded by COX10 [I2H2M8_TETBL].
- nicotinamide ribose + phosphate + 4.9603e-06 prot_I2H207 + 4.9603e-06 prot_I2H2T7 + 4.9603e-06 prot_I2H5X6 → alpha-D-ribose 1-phosphate(2-) + H+ + nicotinamide in the cytoplasm. purine-nucleoside phosphorylase (No1), encoded by URH1 [I2H2T7_TETBL] and MEU1 [I2H207_TETBL] and PNP1 [I2H5X6_TETBL].
- 1-pyrroline-5-carboxylate + 2 H+ + NADPH + 4.0026e-07 prot_I2H626 → L-proline + NADP(+) in the cytoplasm. pyrroline-5-carboxylate reductase (No1), encoded by PRO3 [I2H626_TETBL].
- 3-hexaprenyl-4,5-dihydroxybenzoic acid [mitochondrion] + S-adenosyl-L-methionine [mitochondrion] + 3.9683e-05 prot_I2GVC2 [cytoplasm] + 3.9683e-05 prot_I2GW56 [cytoplasm] + 3.9683e-05 prot_I2GXD5 [cytoplasm] + 3.9683e-05 prot_I2GY73 [cytoplasm] + 3.9683e-05 prot_I2H369 [cytoplasm] + 3.9683e-05 prot_I2H404 [cytoplasm] + 3.9683e-05 prot_I2H7L4 [cytoplasm] → 3-hexaprenyl-4-hydroxy-5-methoxybenzoic acid [mitochondrion] + H+ [mitochondrion] + S-adenosyl-L-homocysteine [mitochondrion]. S-adenosyl-L-methionine:3-hexaprenyl-4,5-dihydroxylate O-methyltransferase (No1), encoded by COQ4 [I2H7L4_TETBL] and COQ8 [I2GXD5_TETBL] and COQ6 [I2GW56_TETBL] and COQ9 [I2H404_TETBL] and COQ5 [I2H369_TETBL] and COQ3 [I2GY73_TETBL] and CAT5 [I2GVC2_TETBL].
- 5,10-methenyl-THF [mitochondrion] + H2O [mitochondrion] + 3.0899e-07 prot_I2H308 [cytoplasm] + 3.0899e-07 prot_I2H426 [cytoplasm] + 3.0899e-07 prot_I2H6V4 [cytoplasm] + 3.0899e-07 prot_I2H784 [cytoplasm] → 5-formyltetrahydrofolic acid [mitochondrion] + H+ [mitochondrion]. tetrahydrofolate aminomethyltransferase (No1), encoded by GCV3 [I2H426_TETBL] and GCV1 [I2H784_TETBL] and LPD1 [I2H308_TETBL] and GCV2 [I2H6V4_TETBL].
- H+ [mitochondrial membrane] + phosphatidyl-L-serine (1-16:0, 2-16:1) [mitochondrial membrane] + 0.0052083 prot_I2GXS6 [cytoplasm] → CO2 [mitochondrial membrane] + phosphatidylethanolamine (1-16:0, 2-16:1) [mitochondrial membrane]. PS decarboxylase (1-16:0, 2-16:1), mitochondrial membrane (No1), encoded by PSD1 [I2GXS6_TETBL].
- H+ [mitochondrial membrane] + phosphatidyl-L-serine (1-16:1, 2-16:1) [mitochondrial membrane] + 0.0052083 prot_I2GXS6 [cytoplasm] → CO2 [mitochondrial membrane] + phosphatidylethanolamine (1-16:1, 2-16:1) [mitochondrial membrane]. PS decarboxylase (1-16:1, 2-16:1), mitochondrial membrane (No1), encoded by PSD1 [I2GXS6_TETBL].
- H+ [mitochondrial membrane] + phosphatidyl-L-serine (1-18:0, 2-16:1) [mitochondrial membrane] + 0.0052083 prot_I2GXS6 [cytoplasm] → CO2 [mitochondrial membrane] + phosphatidylethanolamine (1-18:0, 2-16:1) [mitochondrial membrane]. PS decarboxylase (1-18:0, 2-16:1), mitochondrial membrane (No1), encoded by PSD1 [I2GXS6_TETBL].
- H+ [mitochondrial membrane] + phosphatidyl-L-serine (1-18:1, 2-16:1) [mitochondrial membrane] + 0.0052083 prot_I2GXS6 [cytoplasm] → CO2 [mitochondrial membrane] + phosphatidylethanolamine (1-18:1, 2-16:1) [mitochondrial membrane]. PS decarboxylase (1-18:1, 2-16:1), mitochondrial membrane (No1), encoded by PSD1 [I2GXS6_TETBL].
- H+ [mitochondrial membrane] + phosphatidyl-L-serine (1-16:0, 2-18:1) [mitochondrial membrane] + 0.0052083 prot_I2GXS6 [cytoplasm] → CO2 [mitochondrial membrane] + phosphatidylethanolamine (1-16:0, 2-18:1) [mitochondrial membrane]. PS decarboxylase (1-16:0, 2-18:1), mitochondrial membrane (No1), encoded by PSD1 [I2GXS6_TETBL].
- H+ [mitochondrial membrane] + phosphatidyl-L-serine (1-16:1, 2-18:1) [mitochondrial membrane] + 0.0052083 prot_I2GXS6 [cytoplasm] → CO2 [mitochondrial membrane] + phosphatidylethanolamine (1-16:1, 2-18:1) [mitochondrial membrane]. PS decarboxylase (1-16:1, 2-18:1), mitochondrial membrane (No1), encoded by PSD1 [I2GXS6_TETBL].
- H+ [mitochondrial membrane] + phosphatidyl-L-serine (1-18:0, 2-18:1) [mitochondrial membrane] + 0.0052083 prot_I2GXS6 [cytoplasm] → CO2 [mitochondrial membrane] + phosphatidylethanolamine (1-18:0, 2-18:1) [mitochondrial membrane]. PS decarboxylase (1-18:0, 2-18:1), mitochondrial membrane (No1), encoded by PSD1 [I2GXS6_TETBL].
- H+ [mitochondrial membrane] + phosphatidyl-L-serine (1-18:1, 2-18:1) [mitochondrial membrane] + 0.0052083 prot_I2GXS6 [cytoplasm] → CO2 [mitochondrial membrane] + phosphatidylethanolamine (1-18:1, 2-18:1) [mitochondrial membrane]. PS decarboxylase (1-18:1, 2-18:1), mitochondrial membrane (No1), encoded by PSD1 [I2GXS6_TETBL].
- phosphatidyl-L-serine (1-16:0, 2-16:1) [Golgi membrane] + H+ [Golgi membrane] + 0.0052083 prot_I2H804 [cytoplasm] → CO2 [Golgi membrane] + phosphatidylethanolamine (1-16:0, 2-16:1) [Golgi membrane]. PS decarboxylase (1-16:0, 2-16:1), Golgi membrane (No1), encoded by PSD2 [I2H804_TETBL].
- H+ [Golgi membrane] + phosphatidyl-L-serine (1-16:1, 2-16:1) [Golgi membrane] + 0.0052083 prot_I2H804 [cytoplasm] → CO2 [Golgi membrane] + phosphatidylethanolamine (1-16:1, 2-16:1) [Golgi membrane]. PS decarboxylase (1-16:1, 2-16:1), Golgi membrane (No1), encoded by PSD2 [I2H804_TETBL].
- H+ [Golgi membrane] + phosphatidyl-L-serine (1-18:0, 2-16:1) [Golgi membrane] + 0.0052083 prot_I2H804 [cytoplasm] → CO2 [Golgi membrane] + phosphatidylethanolamine (1-18:0, 2-16:1) [Golgi membrane]. PS decarboxylase (1-18:0, 2-16:1), Golgi membrane (No1), encoded by PSD2 [I2H804_TETBL].
- H+ [Golgi membrane] + phosphatidyl-L-serine (1-18:1, 2-16:1) [Golgi membrane] + 0.0052083 prot_I2H804 [cytoplasm] → CO2 [Golgi membrane] + phosphatidylethanolamine (1-18:1, 2-16:1) [Golgi membrane]. PS decarboxylase (1-18:1, 2-16:1), Golgi membrane (No1), encoded by PSD2 [I2H804_TETBL].
- H+ [Golgi membrane] + phosphatidyl-L-serine (1-16:0, 2-18:1) [Golgi membrane] + 0.0052083 prot_I2H804 [cytoplasm] → CO2 [Golgi membrane] + phosphatidylethanolamine (1-16:0, 2-18:1) [Golgi membrane]. PS decarboxylase (1-16:0, 2-18:1), Golgi membrane (No1), encoded by PSD2 [I2H804_TETBL].
- H+ [Golgi membrane] + phosphatidyl-L-serine (1-16:1, 2-18:1) [Golgi membrane] + 0.0052083 prot_I2H804 [cytoplasm] → CO2 [Golgi membrane] + phosphatidylethanolamine (1-16:1, 2-18:1) [Golgi membrane]. PS decarboxylase (1-16:1, 2-18:1), Golgi membrane (No1), encoded by PSD2 [I2H804_TETBL].
- H+ [Golgi membrane] + phosphatidyl-L-serine (1-18:0, 2-18:1) [Golgi membrane] + 0.0052083 prot_I2H804 [cytoplasm] → CO2 [Golgi membrane] + phosphatidylethanolamine (1-18:0, 2-18:1) [Golgi membrane]. PS decarboxylase (1-18:0, 2-18:1), Golgi membrane (No1), encoded by PSD2 [I2H804_TETBL].
- H+ [Golgi membrane] + phosphatidyl-L-serine (1-18:1, 2-18:1) [Golgi membrane] + 0.0052083 prot_I2H804 [cytoplasm] → CO2 [Golgi membrane] + phosphatidylethanolamine (1-18:1, 2-18:1) [Golgi membrane]. PS decarboxylase (1-18:1, 2-18:1), Golgi membrane (No1), encoded by PSD2 [I2H804_TETBL].
- phosphatidyl-L-serine (1-16:0, 2-16:1) [vacuolar membrane] + H+ [vacuolar membrane] + 0.0052083 prot_I2H804 [cytoplasm] → CO2 [vacuolar membrane] + phosphatidylethanolamine (1-16:0, 2-16:1) [vacuolar membrane]. PS decarboxylase (1-16:0, 2-16:1), vacuolar membrane (No1), encoded by PSD2 [I2H804_TETBL].
- H+ [vacuolar membrane] + phosphatidyl-L-serine (1-16:1, 2-16:1) [vacuolar membrane] + 0.0052083 prot_I2H804 [cytoplasm] → CO2 [vacuolar membrane] + phosphatidylethanolamine (1-16:1, 2-16:1) [vacuolar membrane]. PS decarboxylase (1-16:1, 2-16:1), vacuolar membrane (No1), encoded by PSD2 [I2H804_TETBL].
- H+ [vacuolar membrane] + phosphatidyl-L-serine (1-18:0, 2-16:1) [vacuolar membrane] + 0.0052083 prot_I2H804 [cytoplasm] → CO2 [vacuolar membrane] + phosphatidylethanolamine (1-18:0, 2-16:1) [vacuolar membrane]. PS decarboxylase (1-18:0, 2-16:1), vacuolar membrane (No1), encoded by PSD2 [I2H804_TETBL].